Organism: Paenibacillus rhizophilus. Proteins placed by automatic annotation (unreviewed entries).

Sub-pathway: (S)-dihydroorotate from bicarbonate
Step 1 of 3: carbamoyl-phosphate synthase (glutamine-hydrolyzing) (EC 6.3.5.5); glutaminase (EC 3.5.1.2). Genes: carA (EH198_11315, A0A3N9P5Z0)
  hydrogencarbonate + L-glutamine + 2 ATP + H2O = carbamoyl phosphate + L-glutamate + 2 ADP + phosphate + 2 H(+) [RHEA:18633]
  L-glutamine + H2O = L-glutamate + NH4(+) [RHEA:15889]
Step 1 of 3: carbamoyl-phosphate synthase (glutamine-hydrolyzing) (EC 6.3.5.5); carbamoyl-phosphate synthase (ammonia) (EC 6.3.4.16). Genes: carB (EH198_11310, A0A3N9P8D1)
  hydrogencarbonate + L-glutamine + 2 ATP + H2O = carbamoyl phosphate + L-glutamate + 2 ADP + phosphate + 2 H(+) [RHEA:18633]
  hydrogencarbonate + NH4(+) + 2 ATP = carbamoyl phosphate + 2 ADP + phosphate + 2 H(+) [RHEA:18029]
Step 2 of 3: aspartate carbamoyltransferase (EC 2.1.3.2). Genes: pyrB (EH198_11325, A0A3N9P806)
  carbamoyl phosphate + L-aspartate = N-carbamoyl-L-aspartate + phosphate + H(+) [RHEA:20013]
Step 3 of 3: dihydroorotase (EC 3.5.2.3). Genes: pyrC (EH198_11320, A0A3N9P716)
  (S)-dihydroorotate + H2O = N-carbamoyl-L-aspartate + H(+) [RHEA:24296]

Sub-pathway: orotate from (S)-dihydroorotate (quinone route)
Step 1 of 1: dihydroorotate dehydrogenase (quinone) (EC 1.3.5.2); dihydroorotate dehydrogenase (NAD(+)) (EC 1.3.1.14). Genes: pyrD (EH198_13185, A0A3N9P4X6)
  (S)-dihydroorotate + a quinone = orotate + a quinol [RHEA:30187]
  (S)-dihydroorotate + NAD(+) = orotate + NADH + H(+) [RHEA:13513]

Sub-pathway: UMP from orotate
Step 1 of 2: orotate phosphoribosyltransferase (EC 2.4.2.10). Genes: pyrE (EH198_11300, A0A3N9P7I2)
  orotidine 5'-phosphate + diphosphate = orotate + 5-phospho-alpha-D-ribose 1-diphosphate [RHEA:10380]
Step 2 of 2: orotidine-5'-phosphate decarboxylase (EC 4.1.1.23). Genes: pyrF (EH198_11305, A0A3N9Q256)
  orotidine 5'-phosphate + H(+) = UMP + CO2 [RHEA:11596]

Not placed at a step:
Member: dihydroorotate oxidase (fumarate) (EC 1.3.98.1). Genes: pyrD (EH198_02500, A0A3N9PAS7)
  (S)-dihydroorotate + fumarate = orotate + succinate [RHEA:30059]
  (S)-dihydroorotate + A = orotate + AH2 [RHEA:18073]

Pathway: UMP biosynthesis via de novo pathway (pyrimidine metabolism) in Paenibacillus rhizophilus.
